Upstream protein: Atp6v0d1
Organism: Mus musculus (translated from human by orthology)
Modification: phosphorylation
Evidence: text mining, prediction, high-throughput screens or automatic expansion of pathway diagrams; not curated as such by hand; the effect may be indirect
Protein name: V-type proton ATPase subunit d 1

Proteins and sites reported downstream:
1. Mapt: Ser494 [Sparser; PMID 26944284]; Thr497 [Sparser; PMID 26944284]